# RNA biosynthesis > RNA polymerase II-dependent transcription > transcription co-activation > MEDIATOR complex > tail module > component MED5/MED24/MED33

Organism: Marchantia polymorpha
Source: MapMan bin assignment (PLAZA 5.0)

Genes assigned to this bin (1):
- Mapoly0096s0053

Identifier: 15.3.4.4.3.3
Parent bin: RNA biosynthesis > RNA polymerase II-dependent transcription > transcription co-activation > MEDIATOR complex > tail module
